Organism: Oryza punctata. Proteins placed by automatic annotation (unreviewed entries).

Sub-pathway: 4-methyl-5-(2-phosphoethyl)-thiazole from 5-(2-hydroxyethyl)-4-methylthiazole
Step 1 of 1: hydroxyethylthiazole kinase (EC 2.7.1.50). Genes: OPUNC01G16120 (A0A0E0JIT7)
  5-(2-hydroxyethyl)-4-methylthiazole + ATP = 4-methyl-5-(2-phosphooxyethyl)-thiazole + ADP + H(+) [RHEA:24212]

Sub-pathway: thiamine diphosphate from thiamine
Step 1 of 1: thiamine diphosphokinase (EC 2.7.6.2). Genes: OPUNC01G14730 (A0A0E0JIB0), OPUNC01G41840 (A0A0E0JT83), OPUNC05G11910 (A0A0E0L1N5)
  thiamine + ATP = thiamine diphosphate + AMP + H(+) [RHEA:11576]

Sub-pathway: thiamine phosphate from 4-amino-2-methyl-5-diphosphomethylpyrimidine and 4-methyl-5-(2-phosphoethyl)-thiazole
Step 1 of 1: thiamine phosphate synthase (EC 2.5.1.3); hydroxymethylpyrimidine kinase (EC 2.7.1.49). Genes: OPUNC12G05180 (A0A0E0MKH0)
  4-methyl-5-(2-phosphooxyethyl)-thiazole + 4-amino-2-methyl-5-(diphosphooxymethyl)pyrimidine + H(+) = thiamine phosphate + diphosphate [RHEA:22328]
  2-(2-carboxy-4-methylthiazol-5-yl)ethyl phosphate + 4-amino-2-methyl-5-(diphosphooxymethyl)pyrimidine + 2 H(+) = thiamine phosphate + CO2 + diphosphate [RHEA:47848]
  2-[(2R,5Z)-2-carboxy-4-methylthiazol-5(2H)-ylidene]ethyl phosphate + 4-amino-2-methyl-5-(diphosphooxymethyl)pyrimidine + 2 H(+) = thiamine phosphate + CO2 + diphosphate [RHEA:47844]
  4-amino-5-hydroxymethyl-2-methylpyrimidine + ATP = 4-amino-2-methyl-5-(phosphooxymethyl)pyrimidine + ADP + H(+) [RHEA:23096]

Pathway: thiamine diphosphate biosynthesis (cofactor biosynthesis) in Oryza punctata.
